A KEGG organism pathway
Organism: Leeuwenhoekiella palythoae (Prokaryotes > Bacteria > Bacteroidota > Leeuwenhoekiella)
Genes are placed on KEGG's reference pathway by orthology. The organism may not use every step.
Only part of this genome's gene assignments is listed here.

Reaction sequence 1
Step 1: Dimethylallyl diphosphate + Isopentenyl diphosphate => Geranyl diphosphate. Dimethylallyl diphosphate + Isopentenyl diphosphate <=> Diphosphate + Geranyl diphosphate (R01658, EC 2.5.1.1). Catalysed by geranylgeranyl diphosphate synthase, type II: LDL79_05625.
Step 2: Geranyl diphosphate + Isopentenyl diphosphate => trans,trans-Farnesyl diphosphate. Geranyl diphosphate + Isopentenyl diphosphate <=> Diphosphate + trans,trans-Farnesyl diphosphate (R02003, EC 2.5.1.10). Catalysed by geranylgeranyl diphosphate synthase, type II: LDL79_05625.
Step 3: trans,trans-Farnesyl diphosphate + Isopentenyl diphosphate => Geranylgeranyl diphosphate. trans,trans-Farnesyl diphosphate + Isopentenyl diphosphate <=> Diphosphate + Geranylgeranyl diphosphate (R02061, EC 2.5.1.29). Catalysed by geranylgeranyl diphosphate synthase, type II: LDL79_05625.

Reaction sequence 2 (genes listed for only part of it)
Step 1: Acetyl-CoA <=> Acetoacetyl-CoA. 2 Acetyl-CoA <=> CoA + Acetoacetyl-CoA (R00238, EC 2.3.1.9). Catalysed by acetyl-CoA C-acetyltransferase: LDL79_01210.
Step 2: Acetoacetyl-CoA + Acetyl-CoA => (S)-3-Hydroxy-3-methylglutaryl-CoA. Reaction R01978.
Step 3: (S)-3-Hydroxy-3-methylglutaryl-CoA => (R)-Mevalonate. Reaction R02082.
Step 4: (R)-Mevalonate => (R)-5-Phosphomevalonate. ATP + (R)-Mevalonate <=> ADP + (R)-5-Phosphomevalonate (R02245, EC 2.7.1.36). Catalysed by mevalonate kinase: LDL79_10220.
Step 5: (R)-5-Phosphomevalonate => (R)-5-Diphosphomevalonate. Reaction R03245.
Step 6: (R)-5-Diphosphomevalonate => Isopentenyl diphosphate. ATP + (R)-5-Diphosphomevalonate <=> ADP + Orthophosphate + Isopentenyl diphosphate + CO2 (R01121, EC 4.1.1.33). Catalysed by diphosphomevalonate decarboxylase: LDL79_10215.
Step 7: Isopentenyl diphosphate <=> Dimethylallyl diphosphate (R01123, EC 5.3.3.2). Catalysed by isopentenyl-diphosphate Delta-isomerase: idi (LDL79_03105).

Further reactions
(S)-3-Hydroxy-3-methylglutaryl-CoA <=> (R)-Mevalonate. (R)-Mevalonate + CoA + 2 NAD+ <=> (S)-3-Hydroxy-3-methylglutaryl-CoA + 2 NADH + 2 H+ (R02081, EC 1.1.1.88). Catalysed by hydroxymethylglutaryl-CoA reductase: LDL79_10675.
D-Glyceraldehyde 3-phosphate + Pyruvate <=> 1-Deoxy-D-xylulose 5-phosphate. Pyruvate + D-Glyceraldehyde 3-phosphate <=> 1-Deoxy-D-xylulose 5-phosphate + CO2 (R05636, EC 2.2.1.7). Catalysed by 1-deoxy-D-xylulose-5-phosphate synthase: LDL79_05670.
trans,trans-Farnesyl diphosphate => di-trans,poly-cis-Undecaprenyl diphosphate. trans,trans-Farnesyl diphosphate + 8 Isopentenyl diphosphate <=> di-trans,poly-cis-Undecaprenyl diphosphate + 8 Diphosphate (R06447, EC 2.5.1.31). Catalysed by undecaprenyl diphosphate synthase: LDL79_05155.
trans,trans-Farnesyl diphosphate => all-trans-Octaprenyl diphosphate. trans,trans-Farnesyl diphosphate + 5 Isopentenyl diphosphate <=> all-trans-Octaprenyl diphosphate + 5 Diphosphate (R09248, EC 2.5.1.90). Catalysed by octaprenyl-diphosphate synthase: LDL79_04800.
S-Farnesyl protein => Protein C-terminal S-farnesyl-L-cysteine. S-Farnesyl protein + H2O <=> Protein C-terminal S-farnesyl-L-cysteine + Peptide (R09845, EC 3.4.24.84). Catalysed by STE24 endopeptidase: LDL79_14790.

The pathway described above: Terpenoid backbone biosynthesis - Leeuwenhoekiella palythoae
KEGG pathway lpal00900
Class: Metabolism > Metabolism of terpenoids and polyketides

Modules complete in this genome
C10-C20 isoprenoid biosynthesis, bacteria (M00364)
